Fatty acid beta-oxidation in Legionella septentrionalis

Class: Lipid metabolism. Proteins placed by automatic annotation (unreviewed entries).

Member: long-chain-acyl-CoA dehydrogenase (EC 1.3.8.8); medium-chain acyl-CoA dehydrogenase (EC 1.3.8.7). Genes: EKM59_03105 (A0A3S0X1C7), EKM59_10220 (A0A433JH08)
  a long-chain 2,3-saturated fatty acyl-CoA + oxidized [electron-transfer flavoprotein] + H(+) = a long-chain (2E)-enoyl-CoA + reduced [electron-transfer flavoprotein] [RHEA:17721]
  a medium-chain 2,3-saturated fatty acyl-CoA + oxidized [electron-transfer flavoprotein] + H(+) = a medium-chain (2E)-enoyl-CoA + reduced [electron-transfer flavoprotein] [RHEA:14477]
Member: 3-hydroxyacyl-CoA dehydrogenase (EC 1.1.1.35). Genes: EKM59_09125 (A0A3S0WQY1), EKM59_07125 (A0A3S0WZZ3)
  a (3S)-3-hydroxyacyl-CoA + NAD(+) = a 3-oxoacyl-CoA + NADH + H(+) [RHEA:22432]
